Organism: Chondrus crispus
Source: MapMan bin assignment (Mercator4 X4, Ensembl Plants 39)

Genes assigned to this bin (1):
- CHC_T00010156001 (Putative splicing factor 3B, subunit 3, SF3B3)

MapMan bin: RNA processing > RNA splicing > U2-type-intron-specific major spliceosome > U2 small nuclear ribonucleoprotein particle (snRNP) > splicing factor 3B complex > SF3B3 component
Identifier: 16.4.1.2.4.3
Parent bin: RNA processing > RNA splicing > U2-type-intron-specific major spliceosome > U2 small nuclear ribonucleoprotein particle (snRNP) > splicing factor 3B complex
